Folate Metabolism in Anaplasma centrale str Israel
Subsystem of EMBL GEMs Anaplasma centrale str Israel, a genome-scale metabolic model of Anaplasma centrale str Israel. It holds 6 reactions and 3 genes.
The model file names no subsystems; reactions are grouped by the subsystem or pathway that their identifiers have in BiGG, VMH, KEGG or MetaCyc, so a group may be only a fragment of its pathway.

1. Alkaline phosphatase  Dihydroneopterin (AKP1), EC 3.1.3.1
   2-Amino-4-hydroxy-6-(erythro-1,2,3-trihydroxypropyl)dihydropteridine triphosphate + 3 H2O → Dihydroneopterin + 2 H+ + 3 Phosphate  (cytosol)

2. Glycolaldehyde dehydrogenase (GCALDD), EC 1.2.1.21
   Glycolaldehyde + H2O + Nicotinamide adenine dinucleotide → Glycolate + 2 H+ + Nicotinamide adenine dinucleotide - reduced  (cytosol)

3. 2-amino-4-hydroxy-6-hydroxymethyldihydropteridine diphosphokinase (HPPK)
   ATP + 2 Amino 4 hydroxy 6 hydroxymethyl 7 8 dihydropteridine → AMP + H+ + 2 Amino 4 hydroxy 6 hydroxymethyl 7 8 dihydropteridine diphosphate  (cytosol)
   Genes: WP_012880488.1

4. Dihydropteroate synthase (FOLD3), EC 2.5.1.15
   4-Aminobenzoate + 2 Amino 4 hydroxy 6 hydroxymethyl 7 8 dihydropteridine diphosphate → Dihydropteroate + Diphosphate  (cytosol)
   Genes: WP_012880488.1 or WP_012880512.1

5. Methylenetetrahydrofolate dehydrogenase (NADP) (MTHFD), EC 1.5.1.5
   5,10-Methylenetetrahydrofolate + Nicotinamide adenine dinucleotide phosphate ⇌ 5,10-Methenyltetrahydrofolate + Nicotinamide adenine dinucleotide phosphate - reduced  (cytosol)
   Genes: WP_012881001.1

6. Methenyltetrahydrofolate cyclohydrolase (MTHFC), EC 3.5.4.9
   H2O + 5,10-Methenyltetrahydrofolate ⇌ 10-Formyltetrahydrofolate + H+  (cytosol)
   Genes: WP_012881001.1